Organism: Ignatzschineria indica. Proteins placed by automatic annotation (unreviewed entries).

Sub-pathway: CMP-3-deoxy-D-manno-octulosonate from 3-deoxy-D-manno-octulosonate and CTP
Step 1 of 1: 3-deoxy-manno-octulosonate cytidylyltransferase (EC 2.7.7.38). Genes: kdsB (DC082_00170, A0A2U2APX3)
  3-deoxy-alpha-D-manno-oct-2-ulosonate + CTP = CMP-3-deoxy-beta-D-manno-octulosonate + diphosphate [RHEA:23448]

Pathway: CMP-3-deoxy-D-manno-octulosonate biosynthesis (nucleotide-sugar biosynthesis) in Ignatzschineria indica.
